L-methionine biosynthesis via de novo pathway in Pontimonas salivibrio

Class: Amino-acid biosynthesis. Proteins placed by automatic annotation (unreviewed entries).

Sub-pathway: L-homoserine from L-aspartate
Step 1 of 3: aspartate kinase (EC 2.7.2.4). Genes: C3B54_111728 (A0A2L2BSP5)
  L-aspartate + ATP = 4-phospho-L-aspartate + ADP [RHEA:23776]
Step 2 of 3: aspartate-semialdehyde dehydrogenase (EC 1.2.1.11). Genes: asd (C3B54_111727, A0A2L2BSL2)
  L-aspartate 4-semialdehyde + phosphate + NADP(+) = 4-phospho-L-aspartate + NADPH + H(+) [RHEA:24284]
Step 3 of 3: homoserine dehydrogenase (EC 1.1.1.3). Genes: C3B54_111444 (A0A2L2BRY1)
  L-homoserine + NAD(+) = L-aspartate 4-semialdehyde + NADH + H(+) [RHEA:15757]
  L-homoserine + NADP(+) = L-aspartate 4-semialdehyde + NADPH + H(+) [RHEA:15761]

Sub-pathway: O-acetyl-L-homoserine from L-homoserine
Step 1 of 1: homoserine O-acetyltransferase (EC 2.3.1.31). Genes: metXA (C3B54_111462, A0A2L2BRU4)
  L-homoserine + acetyl-CoA = O-acetyl-L-homoserine + CoA [RHEA:13701]
